Lysine metabolism in Micrococcus luteus RIT305
Subsystem of AGORA2 Micrococcus luteus RIT305, a genome-scale metabolic model of Micrococcus luteus RIT305, version 2.01. It holds 9 reactions and 4 genes.
Reactions are grouped by the subsystem they have in other AGORA2 strains.

1. dihydrodipicolinate synthase, EC 4.3.3.7
   L-Aspartate 4-semialdehyde + Pyruvate => 2,3-Dihydrodipicolinate + 2 H2O + H+  (cytoplasm)
   MetaNetX MNXR1557

2. Dihydrodipicolinate reductase (NADPH), reversible, EC 1.3.1.26
   2,3-Dihydrodipicolinate + H+ + NADPH <=> NADP+ + 2,3,4,5-Tetrahydrodipicolinate  (cytoplasm)

3. L,L-diaminopimelate aminotransferase, EC 2.6.1.83
   LL-2,6-Diaminoheptanedioate + 2-Oxoglutarate <=> L-glutamate + H2O + H+ + 2,3,4,5-Tetrahydrodipicolinate  (cytoplasm)
   MetaNetX MNXR33992

4. 2,3,4,5-Tetrahydrodipicolinate conversion to L-2-Amino-6-oxopimelate (spontaneous)
   H2O + H+ + 2,3,4,5-Tetrahydrodipicolinate => L-2-Amino-6-oxopimelate  (cytoplasm)

5. L-2-Amino-6-oxopimelate conversion to 2,3,4,5-Tetrahydrodipicolinate (spontaneous)
   L-2-Amino-6-oxopimelate => H2O + H+ + 2,3,4,5-Tetrahydrodipicolinate  (cytoplasm)
   MetaNetX MNXR15641

6. tetrahydrodipicolinate succinylase, EC 2.3.1.117
   H2O + Succinyl-CoA + 2,3,4,5-Tetrahydrodipicolinate => CoA + N-Succinyl-2-L-amino-6-oxoheptanedioate  (cytoplasm)
   Genes: Micrococcus_luteus_RIT305__.RAST.CDS.1010
   MetaNetX MNXR5036

7. succinyl-diaminopimelate desuccinylase, EC 3.5.1.18
   H2O + N-Succinyl-LL-2,6-diaminoheptanedioate => LL-2,6-Diaminoheptanedioate + Succinate  (cytoplasm)
   Genes: Micrococcus_luteus_RIT305__.RAST.CDS.1011
   MetaNetX MNXR4792

8. diaminopimelate epimerase, EC 5.1.1.7
   LL-2,6-Diaminoheptanedioate <=> meso-2,6-Diaminoheptanedioate  (cytoplasm)
   Genes: Micrococcus_luteus_RIT305__.RAST.CDS.1924
   MetaNetX MNXR1432

9. diaminopimelate decarboxylase, EC 4.1.1.20
   meso-2,6-Diaminoheptanedioate + H+ => CO2 + L-lysine  (cytoplasm)
   Genes: Micrococcus_luteus_RIT305__.RAST.CDS.730
   MetaNetX MNXR1430